L-methionine biosynthesis via de novo pathway in Corynebacterium gerontici

Class: Amino-acid biosynthesis. Proteins placed by automatic annotation (unreviewed entries).

Sub-pathway: L-homoserine from L-aspartate
Step 1 of 3: aspartate kinase (EC 2.7.2.4). Genes: lysC (CGERO_10170, A0A3G6J2Z8)
  L-aspartate + ATP = 4-phospho-L-aspartate + ADP [RHEA:23776]
Step 2 of 3: aspartate-semialdehyde dehydrogenase (EC 1.2.1.11). Genes: asd (CGERO_10165, A0A3G6J5W0)
  L-aspartate 4-semialdehyde + phosphate + NADP(+) = 4-phospho-L-aspartate + NADPH + H(+) [RHEA:24284]
Step 3 of 3: homoserine dehydrogenase (EC 1.1.1.3). Genes: hom (CGERO_04490, A0A3G6J5A4)
  L-homoserine + NAD(+) = L-aspartate 4-semialdehyde + NADH + H(+) [RHEA:15757]
  L-homoserine + NADP(+) = L-aspartate 4-semialdehyde + NADPH + H(+) [RHEA:15761]

Sub-pathway: L-methionine from L-homocysteine (MetH route)
Step 1 of 1: methionine synthase (EC 2.1.1.13). Genes: metH (CGERO_05615, A0A3G6J072)
  (6S)-5-methyl-5,6,7,8-tetrahydrofolate + L-homocysteine = (6S)-5,6,7,8-tetrahydrofolate + L-methionine [RHEA:11172]

Sub-pathway: O-acetyl-L-homoserine from L-homoserine
Step 1 of 1: homoserine O-acetyltransferase (EC 2.3.1.31). Genes: metX (CGERO_02410, A0A3G6IYR8)
  L-homoserine + acetyl-CoA = O-acetyl-L-homoserine + CoA [RHEA:13701]
